Arginine and proline metabolism - Brachyistius frenatus (kelp perch)
KEGG pathway bfre00330
Organism: Brachyistius frenatus (kelp perch) (Eukaryotes > Animals > Fishes > other Teleostei)
Genes are placed on KEGG's reference pathway by orthology. The organism may not use every step.
Class: Metabolism > Amino acid metabolism

## Proline metabolism (module M00972, complete in this genome)
(1) L-Ornithine <=> L-Glutamate 5-semialdehyde. L-Ornithine + 2-Oxoglutarate <=> L-Glutamate 5-semialdehyde + L-Glutamate (R00667, EC 2.6.1.13). Catalysed by ornithine--oxo-acid transaminase: oat (138629432).
(2) L-Glutamate 5-semialdehyde <=> (S)-1-Pyrroline-5-carboxylate. L-Glutamate 5-semialdehyde <=> (S)-1-Pyrroline-5-carboxylate + H2O (R03314). Non-enzymatic.
(3) (S)-1-Pyrroline-5-carboxylate <=> L-Proline. L-Proline + NAD+ <=> (S)-1-Pyrroline-5-carboxylate + NADH + H+ (R01248, EC 1.5.1.2). Catalysed by pyrroline-5-carboxylate reductase: pycr1a (138623374), pycr1b (138624680), pycr3 (138631694). Alternatively: L-Proline + NADP+ <=> (S)-1-Pyrroline-5-carboxylate + NADPH + H+ (R01251, EC 1.5.1.2). Catalysed by pyrroline-5-carboxylate reductase: pycr1a, pycr1b, pycr3.
(4) L-Proline => (S)-1-Pyrroline-5-carboxylate. L-Proline + Quinone <=> (S)-1-Pyrroline-5-carboxylate + Hydroquinone (R01253, EC 1.5.5.2). Catalysed by proline dehydrogenase: prodhb (138625513), prodha (138629851).

## Creatine pathway (module M00047, complete in this genome)
(1) L-Arginine <=> Guanidinoacetate. L-Arginine + Glycine <=> L-Ornithine + Guanidinoacetate (R00565, EC 2.1.4.1). Catalysed by glycine amidinotransferase: gatm (138625065).
(2) Guanidinoacetate => Creatine. S-Adenosyl-L-methionine + Guanidinoacetate <=> S-Adenosyl-L-homocysteine + Creatine (R01883, EC 2.1.1.2). Catalysed by guanidinoacetate N-methyltransferase: gamt (138623071).
(3) Creatine => Phosphocreatine. ATP + Creatine <=> ADP + Phosphocreatine (R01881, EC 2.7.3.2). Catalysed by creatine kinase: ckmt2a (138622116), 138626220; creatine kinase M-type: ckmb (138632609), ckma (138633381), 138634617.
(4) Phosphocreatine => Creatinine. Phosphocreatine <=> Creatinine + Orthophosphate (R07420). Non-enzymatic.

## Proline biosynthesis, glutamate => proline (module M00015, complete in this genome)
(1) L-Glutamate => L-Glutamyl 5-phosphate. ATP + L-Glutamate <=> ADP + L-Glutamyl 5-phosphate (R00239, EC 2.7.2.11). Catalysed by delta-1-pyrroline-5-carboxylate synthetase: 138616046, aldh18a1 (138616730).
(2) L-Glutamyl 5-phosphate => L-Glutamate 5-semialdehyde. L-Glutamate 5-semialdehyde + Orthophosphate + NADP+ <=> L-Glutamyl 5-phosphate + NADPH + H+ (R03313, EC 1.2.1.41). Catalysed by delta-1-pyrroline-5-carboxylate synthetase: 138616046, aldh18a1.
(3) L-Glutamate 5-semialdehyde <=> (S)-1-Pyrroline-5-carboxylate. L-Glutamate 5-semialdehyde <=> (S)-1-Pyrroline-5-carboxylate + H2O (R03314). Non-enzymatic.
(4) (S)-1-Pyrroline-5-carboxylate <=> L-Proline. Reaction R01251 (pycr1a, pycr1b, pycr3), as in step 3 of module M00972.

## Polyamine biosynthesis, arginine => ornithine => putrescine (module M00134, complete in this genome)
(1) L-Arginine => L-Ornithine. L-Arginine + H2O <=> L-Ornithine + Urea (R00551, EC 3.5.3.1). Catalysed by arginase: arg1 (138614340), arg2 (138628517).
(2) L-Ornithine => Putrescine. L-Ornithine <=> Putrescine + CO2 (R00670, EC 4.1.1.17). Catalysed by ornithine decarboxylase: odc1 (138635006).

## GABA biosynthesis, eukaryotes, putrescine => GABA (module M00135, complete in this genome)
(1) Putrescine => N-Acetylputrescine. Reaction R01156. No gene is listed for this step.
(2) N-Acetylputrescine => N4-Acetylaminobutanal. N-Acetylputrescine + H2O + Oxygen <=> N4-Acetylaminobutanal + Ammonia + Hydrogen peroxide (R04025, EC 1.4.3.4). Catalysed by monoamine oxidase: 138624710, maoa (138628807).
(3) N4-Acetylaminobutanal => 4-Acetamidobutanoate. N4-Acetylaminobutanal + NAD+ + H2O <=> 4-Acetamidobutanoate + NADH + H+ (R05050, EC 1.2.1.3). Catalysed by aldehyde dehydrogenase (NAD+): aldh16a1 (138627709), 138631999, aldh3a2b (138633180), 138636739, 138636740; aldehyde dehydrogenase family 9 member A1: aldh9a1b (138633317), aldh9a1a.1 (138633469); aldehyde dehydrogenase family 7 member A1: aldh7a1 (138618779).
(4) 4-Acetamidobutanoate => 4-Aminobutanoate. Reaction R01987. No gene is listed for this step.

## Polyamine biosynthesis, arginine => agmatine => putrescine => spermidine (module M00133, partly present)
(1) L-Arginine => Agmatine. Reaction R00566. No gene is listed for this step.
(2) Agmatine => Putrescine. Reaction R01157. No gene is listed for this step.
(3) New starting compound: S-Adenosyl-L-methionine => S-Adenosylmethioninamine. S-Adenosyl-L-methionine + H+ <=> S-Adenosylmethioninamine + CO2 (R00178, EC 4.1.1.50). Catalysed by S-adenosylmethionine decarboxylase: amd1 (138625104).
(4) S-Adenosylmethioninamine + Putrescine => Spermidine. S-Adenosylmethioninamine + Putrescine <=> 5'-Methylthioadenosine + Spermidine (R01920, EC 2.5.1.16). Catalysed by spermidine synthase: srm (138615406).

## Further reactions
- L-Glutamate 5-semialdehyde => L-Glutamate. L-Glutamate 5-semialdehyde + NADP+ + H2O <=> L-Glutamate + NADPH + H+ (R13148, EC 1.2.1.88). Catalysed by 1-pyrroline-5-carboxylate dehydrogenase: aldh4a1 (138630044).
- L-Arginine => N(omega)-Hydroxyarginine. L-Arginine + Oxygen + NADPH + H+ <=> N(omega)-Hydroxyarginine + NADP+ + H2O (R00558, EC 1.14.13.39). Catalysed by nitric-oxide synthase, brain: nos1 (138631408).
- N(omega)-Hydroxyarginine => Nitric oxide. NADPH + 2 N(omega)-Hydroxyarginine + 2 Oxygen + H+ <=> NADP+ + 2 Nitric oxide + 2 L-Citrulline + 2 H2O (R00111, EC 1.14.13.39). Catalysed by nitric-oxide synthase, brain: nos1.
- 4-Guanidinobutanoate <=> 4-Aminobutanoate. 4-Guanidinobutanoate + H2O <=> 4-Aminobutanoate + Urea (R01990, EC 3.5.3.7). Catalysed by taurocyamine/4-guanidinobutanoate/3-guanidinopropanoate hydrolase: agmat (138628109).
- 4-Aminobutanoate => 4-Guanidinobutanoate. L-Arginine + 4-Aminobutanoate <=> L-Ornithine + 4-Guanidinobutanoate (R01989, EC 2.1.4.1). Catalysed by glycine amidinotransferase: gatm.
- 4-Aminobutanoate => Homocarnosine. Homocarnosine + H2O <=> 4-Aminobutanoate + L-Histidine (R01992, EC 3.4.13.18). Catalysed by cytosolic nonspecific dipeptidase: cndp2 (138618470).
- Putrescine => 4-Aminobutyraldehyde. Putrescine + Oxygen + H2O <=> 4-Aminobutyraldehyde + Ammonia + Hydrogen peroxide (R01151, EC 1.4.3.22). Catalysed by diamine oxidase: aoc1 (138636469).
- 4-Aminobutyraldehyde => 4-Aminobutanoate. 4-Aminobutyraldehyde + NADP+ + H2O <=> 4-Aminobutanoate + NADPH + H+ (R01986, EC 1.2.1.3). Catalysed by aldehyde dehydrogenase (NAD+): aldh16a1, 138631999, aldh3a2b, 138636739, 138636740; aldehyde dehydrogenase family 9 member A1: aldh9a1b, aldh9a1a.1; aldehyde dehydrogenase family 7 member A1: aldh7a1.
- 4-Aminobutyraldehyde => 4-Aminobutanoate. 4-Aminobutyraldehyde + NAD+ + H2O <=> 4-Aminobutanoate + NADH + H+ (R02549, EC 1.2.1.3). Catalysed by aldehyde dehydrogenase (NAD+): aldh16a1, 138631999, aldh3a2b, 138636739, 138636740; aldehyde dehydrogenase family 9 member A1: aldh9a1b, aldh9a1a.1; aldehyde dehydrogenase family 7 member A1: aldh7a1.
- Putrescine => N-Acetylputrescine. Acetyl-CoA + Putrescine <=> CoA + N-Acetylputrescine (R01154, EC 2.3.1.57). Catalysed by diamine N-acetyltransferase: 138625735, 138629521, sat2b (138631491), sat2a.1 (138633018).
- S-Adenosylmethioninamine + Spermidine => Spermine. S-Adenosylmethioninamine + Spermidine <=> 5'-Methylthioadenosine + Spermine (R02869, EC 2.5.1.22). Catalysed by spermine synthase: sms (138629502).
- Spermine => Spermidine. Spermine + Oxygen + H2O <=> Spermidine + 3-Aminopropanal + Hydrogen peroxide (R09076, EC 1.5.3.16). Catalysed by spermine oxidase: smox (138630803).
- L-Glutamate 5-semialdehyde => L-Glutamate. L-Glutamate 5-semialdehyde + NAD+ + H2O <=> L-Glutamate + NADH + H+ (R00245, EC 1.2.1.88). Catalysed by 1-pyrroline-5-carboxylate dehydrogenase: aldh4a1.
- (S)-1-Pyrroline-5-carboxylate => L-Glutamate. (S)-1-Pyrroline-5-carboxylate + NAD+ + 2 H2O <=> L-Glutamate + NADH + H+ (R00707, EC 1.2.1.88). Catalysed by 1-pyrroline-5-carboxylate dehydrogenase: aldh4a1.
- L-Proline => Hydroxyproline. L-Proline + 2-Oxoglutarate + Oxygen <=> Hydroxyproline + Succinate + CO2 (R01252, EC 1.14.11.2). Catalysed by prolyl 4-hydroxylase: 138614337, p4ha1b (138617694), p4ha3 (138628938), 138632426.
- Hydroxyproline => L-1-Pyrroline-3-hydroxy-5-carboxylate. Hydroxyproline + Quinone <=> L-1-Pyrroline-3-hydroxy-5-carboxylate + Hydroquinone (R03295, EC 1.5.5.3). Catalysed by hydroxyproline dehydrogenase: prodh2 (138616984).
- L-1-Pyrroline-3-hydroxy-5-carboxylate => Hydroxyproline. Hydroxyproline + NAD+ <=> L-1-Pyrroline-3-hydroxy-5-carboxylate + NADH + H+ (R03291, EC 1.5.1.2). Catalysed by pyrroline-5-carboxylate reductase: pycr1a, pycr1b, pycr3.
- L-1-Pyrroline-3-hydroxy-5-carboxylate => Hydroxyproline. Hydroxyproline + NADP+ <=> L-1-Pyrroline-3-hydroxy-5-carboxylate + NADPH + H+ (R03293, EC 1.5.1.2). Catalysed by pyrroline-5-carboxylate reductase: pycr1a, pycr1b, pycr3.
- L-4-Hydroxyglutamate semialdehyde => L-erythro-4-Hydroxyglutamate. L-erythro-4-Hydroxyglutamate + NADH + H+ <=> L-4-Hydroxyglutamate semialdehyde + NAD+ + H2O (R05051, EC 1.2.1.88). Catalysed by 1-pyrroline-5-carboxylate dehydrogenase: aldh4a1.
- L-erythro-4-Hydroxyglutamate => (4R)-4-Hydroxy-2-oxoglutarate. L-erythro-4-Hydroxyglutamate + 2-Oxoglutarate <=> (4R)-4-Hydroxy-2-oxoglutarate + L-Glutamate (R05052, EC 2.6.1.1). Catalysed by aspartate aminotransferase, cytoplasmic: 138615709, got1 (138617543), got1l1 (138621512); aspartate aminotransferase, mitochondrial: 138618080.
- (4R)-4-Hydroxy-2-oxoglutarate => Glyoxylate + Pyruvate. (4R)-4-Hydroxy-2-oxoglutarate <=> Pyruvate + Glyoxylate (R00471, EC 4.1.3.16). Catalysed by 4-hydroxy-2-oxoglutarate aldolase: hoga1 (138615706).
- L-1-Pyrroline-3-hydroxy-5-carboxylate => L-erythro-4-Hydroxyglutamate. L-1-Pyrroline-3-hydroxy-5-carboxylate + NAD+ + 2 H2O <=> L-erythro-4-Hydroxyglutamate + NADH + H+ (R04444, EC 1.2.1.88). Catalysed by 1-pyrroline-5-carboxylate dehydrogenase: aldh4a1.
- L-1-Pyrroline-3-hydroxy-5-carboxylate => L-erythro-4-Hydroxyglutamate. L-1-Pyrroline-3-hydroxy-5-carboxylate + NADP+ + 2 H2O <=> L-erythro-4-Hydroxyglutamate + NADPH + H+ (R04445, EC 1.2.1.88). Catalysed by 1-pyrroline-5-carboxylate dehydrogenase: aldh4a1.
- D-Proline => 1-Pyrroline-2-carboxylate. D-Proline + Oxygen <=> 1-Pyrroline-2-carboxylate + Hydrogen peroxide (R02894, EC 1.4.3.3). Catalysed by D-amino-acid oxidase: 138627274.
- Peptide => L-Proline. Peptide + H2O <=> L-Proline + Peptide (R00135, EC 3.4.11.5). Catalysed by cytosol aminopeptidase: lap3 (138615544).
- trans-3-Hydroxy-L-proline => 1-Pyrroline-2-carboxylate. trans-3-Hydroxy-L-proline <=> 1-Pyrroline-2-carboxylate + H2O (R04374, EC 4.2.1.77). Catalysed by trans-L-3-hydroxyproline dehydratase: 138619830.

## Modules complete in this genome
- Polyamine biosynthesis, arginine => ornithine => putrescine (M00134)
- GABA biosynthesis, eukaryotes, putrescine => GABA (M00135)
- Creatine pathway (M00047)
- Proline biosynthesis, glutamate => proline (M00015)
- Proline degradation, proline => glutamate (M00970)
- Proline metabolism (M00972)
